CTP biosynthesis via de novo pathway in Portunus trituberculatus

Class: Pyrimidine metabolism. Proteins placed by automatic annotation (unreviewed entries).

Sub-pathway: CTP from UDP
Step 2 of 2: CTP synthase (glutamine hydrolyzing) (EC 6.3.4.2). Genes: Ctps1 (E2C01_087581, A0A5B7J6Y7)
  UTP + L-glutamine + ATP + H2O = CTP + L-glutamate + ADP + phosphate + 2 H(+) [RHEA:26426]
